Propanoate metabolism - Thermodesulfomicrobium sp. WS
KEGG pathway thew00640
Organism: Thermodesulfomicrobium sp. WS (Prokaryotes > Bacteria > Thermodesulfobacteriota > Thermodesulfomicrobium)
Projected from a reference pathway through KEGG orthologs, so not all of it need apply to this organism.
Class: Metabolism > Carbohydrate metabolism

Reactions
  Propanoyl-CoA <=> Propionyladenylate. Propionyladenylate + CoA <=> AMP + Propanoyl-CoA (R00926, EC 6.2.1.1). Catalysed by acetyl-CoA synthetase: acs (TDMWS_03500), TDMWS_12410, acsA (TDMWS_13450).
  Propionyladenylate <=> Propanoate. ATP + Propanoate <=> Diphosphate + Propionyladenylate (R01354, EC 6.2.1.1). Catalysed by acetyl-CoA synthetase: acs, TDMWS_12410, acsA.
  Propanoate <=> Propanoyl-CoA. ATP + Propanoate + CoA <=> ADP + Orthophosphate + Propanoyl-CoA (R00920, EC 6.2.1.13). Catalysed by acetate---CoA ligase (ADP-forming): TDMWS_06660.
  Propanoyl phosphate <=> Propanoyl-CoA. Propanoyl-CoA + Orthophosphate <=> Propanoyl phosphate + CoA (R00921, EC 2.3.1.8). Catalysed by phosphate acetyltransferase: pta (TDMWS_16290).
  Enzyme N6-(dihydrolipoyl)lysine => Enzyme N6-(lipoyl)lysine. Enzyme N6-(dihydrolipoyl)lysine + NAD+ <=> Enzyme N6-(lipoyl)lysine + NADH + H+ (R07618, EC 1.8.1.4). Catalysed by dihydrolipoyl dehydrogenase: lpdA (TDMWS_09080).
  Propanoate <=> Propanoyl phosphate. ATP + Propanoate <=> ADP + Propanoyl phosphate (R01353, EC 2.7.2.1). Catalysed by acetate kinase: ackA (TDMWS_16280).
  Acetyl-CoA => Malonyl-CoA. ATP + Acetyl-CoA + HCO3- <=> ADP + Orthophosphate + Malonyl-CoA (R00742, EC 6.4.1.2). Catalysed by acetyl-CoA carboxylase carboxyl transferase subunit alpha: TDMWS_07390.
  Succinate <=> Succinyl-CoA. ATP + Succinate + CoA <=> ADP + Orthophosphate + Succinyl-CoA (R00405, EC 6.2.1.5). Catalysed by succinyl-CoA synthetase alpha subunit: sucCD (TDMWS_16100).

Compounds on the reference map, across all species
Acetyl-CoA; Oxaloacetate; Succinate; Thiamin diphosphate; Malonyl-CoA; Succinyl-CoA; beta-Alanine; Propanoyl-CoA; 2-Oxobutanoate; Glycerone phosphate; Propanoate; (S)-Lactate; 3-Oxopropanoate; (S)-Lactaldehyde; Propanal; Acrylic acid; Methylglyoxal; Propane-1,2-diol; (S)-Methylmalonyl-CoA; Propynoate; Lactoyl-CoA; Propenoyl-CoA; 3-Hydroxypropanoate; (R)-Methylmalonyl-CoA; Methylmalonate; 2-Methylcitrate; beta-Alanyl-CoA; Propanoyl phosphate; (Z)-But-2-ene-1,2,3-tricarboxylate; (2S,3R)-3-Hydroxybutane-1,2,3-tricarboxylate; Hydroxyacetone; 3-Hydroxypropionyl-CoA; Propane-1-ol; Propionyladenylate; 2-Hydroxybutanoic acid; 3-Oxopropionyl-CoA; (S)-Methylmalonate semialdehyde; Enzyme N6-(lipoyl)lysine; Enzyme N6-(dihydrolipoyl)lysine; 2-(alpha-Hydroxypropyl)thiamine diphosphate; Enzyme N6-(S-propyldihydrolipoyl)lysine; 2-Methyl-trans-aconitate

Related pathways
  Glycolysis / Gluconeogenesis; Citrate cycle (TCA cycle); Glycine, serine and threonine metabolism; Cysteine and methionine metabolism; Valine, leucine and isoleucine degradation; beta-Alanine metabolism; Pyruvate metabolism; C5-Branched dibasic acid metabolism; Pantothenate and CoA biosynthesis
